Pathway: Cellular senescence - Ursus maritimus (polar bear)
KEGG pathway umr04218
Organism: Ursus maritimus (polar bear) (Eukaryotes > Animals > Mammals > Carnivora)
The steps and any description are KEGG's general ones. This genome's genes are matched to them by orthology.
Class: Cellular Processes > Cell growth and death

Cellular senescence is a state of irreversible cellular arrest and can be triggered by a number of factors, such as telomere shortening, oncogene activation, irradiation, DNA damage and oxidative stress. It is characterized by enlarged flattened morphology, senescence-associated beta-galactosidase (SA-b-gal) activity, secretion of inflammatory cytokines, growth factors and matrix metalloproteinases, as part of the senescence-associated secretory phenotype (SASP). Cellular senescence is functionally associated with many biological processes including aging, tumor suppression, placental biology, embryonic development, and wound healing.

Interactions and regulation (reference wiring, genes placed by orthology)
* Key: -> activation, -| inhibition, => induced expression, =| repressed expression, --- binding, -+- dissociation, ..> indirect effect, -/- lost interaction, ... state change.
* TGFB1/TGFB2/TGFB3 -> TGFBR1/TGFBR2
* TGFBR1/TGFBR2 -> SMAD2/SMAD3
* SMAD2/SMAD3 => 103679831 [CDKN2B]
* 103679831 [CDKN2B] -| the complex of CDK4/CDK6 + CCND1/CCND2/CCND3
* the complex of CDK4/CDK6 + CCND1/CCND2/CCND3 -| RB1/RBL1/RBL2 (phosphorylation)
* RB1/RBL1/RBL2 -| E2F1 group (E2F1, E2F2, E2F3, E2F5, E2F4)
* E2F1 group => MYBL2; FOXM1
* MYBL2 --- LIN9 group (LIN9, LIN37, LIN52, LIN54, RBBP4)
* FOXM1 --- LIN9 group
* CDK4/CDK6 --- CCND1/CCND2/CCND3
* PIK3CD group (PIK3CD, PIK3CA, PIK3CB, PIK3R1, PIK3R3, PIK3R2) -| FOXO1/FOXO3 (indirect effect)
* FOXO1/FOXO3 --- SMAD2/SMAD3
* 103656357 [MHC1] group (103656357 [MHC1], 103672268 [MHC1], 103680441 [MHC1], 103680561 [MHC1], 103682344 [MHC1], 121104340 [MHC1]) => CDKN1A (indirect effect)
* CDKN1A -| the complex of CDK2 + CCNE1/CCNE2
* the complex of CDK2 + CCNE1/CCNE2 -| RB1/RBL1/RBL2 (phosphorylation)
* SIRT1 -| FOXO3
* FOXO3 => CDKN1A
* CDKN1A -| the complex of CDK2 + CCNA2/CCNA1; the complex of CDK2 + CCNE1/CCNE2; the complex of CDK4/CDK6 + CCND1/CCND2/CCND3
* the complex of CDK4/CDK6 + CCND1/CCND2/CCND3 -| RB1/RBL1/RBL2 (phosphorylation)
* the complex of CDK2 + CCNE1/CCNE2 -| RB1/RBL1/RBL2 (phosphorylation)
* the complex of CDK2 + CCNA2/CCNA1 -> MYBL2 (phosphorylation)
* 103661921 [PTEN] -| Phosphatidylinositol-3,4,5-trisphosphate
* Phosphatidylinositol-3,4,5-trisphosphate -> AKT2/AKT3/AKT1
* AKT2/AKT3/AKT1 -| FOXO3; TSC1/TSC2 (phosphorylation)
* TSC1/TSC2 -| RHEB
* RHEB -> MTOR
* MTOR -> TP53 (indirect effect)
* TP53 => CDKN1A
* the complex of SMAD2/SMAD3 + FOXO1/FOXO3 => CDKN1A
* CDK2 --- CCNE1/CCNE2
* KRAS group (KRAS, NRAS, RRAS, RRAS2, MRAS, HRAS, 103669173 [HRAS]) -> PIK3CD group; RASSF5; RAF1; 103666989 [CDKN2A]
* KRAS group -> Hydroxyl radical/Hydrogen peroxide
* PIK3CD group -> Phosphatidylinositol-3,4,5-trisphosphate
* RASSF5 -> HIPK3 group (HIPK3, HIPK4, HIPK2, HIPK1); PPP1CC/PPP1CB/PPP1CA
* HIPK3 group -> TP53 (phosphorylation)
* PPP1CC/PPP1CB/PPP1CA -> RB1/RBL1/RBL2 (dephosphorylation)
* RAF1 -> MAP2K1/MAP2K2 (phosphorylation)
* MAP2K1/MAP2K2 -> MAPK3/MAPK1 (phosphorylation)
* MAPK3/MAPK1 -> ETS1; MAPK14 group (MAPK14, MAPK13, MAPK11, MAPK12) (phosphorylation)
* ETS1 => 103666989 [CDKN2A]
* 103666989 [CDKN2A] -| the complex of CDK4/CDK6 + CCND1/CCND2/CCND3
* MAPK14 group -> TP53; 103666989 [CDKN2A] (phosphorylation)
* TP53 -> GADD45A group (GADD45A, GADD45B, 103663314 [GADD45], 121100135 [GADD45])
* GADD45A group -| the complex of CDK1 + CCNB1/CCNB2/CCNB3
* 103666989 [CDKN2A] -| MDM2
* MDM2 -| TP53
* Hydroxyl radical/Hydrogen peroxide -> MAP2K3/MAP2K6
* MAP2K3/MAP2K6 -> MAPK14 group (phosphorylation)
* MYC -> 103666989 [CDKN2A]
* the complex of RASSF5 + FBXW11/BTRC -| MDM2
* the complex of MRE11 + RAD50 + NBN --- RAD50
* the complex of MRE11 + RAD50 + NBN -> ATM (phosphorylation)
* ATM -| SQSTM1
* ATM -> CHEK2 (phosphorylation)
* CHEK2 -> TP53 (phosphorylation)
* SQSTM1 -| GATA4
* GATA4 => TRAF3IP2; IL1A
* IL1A -> NFKB1/RELA (indirect effect)
* TRAF3IP2 -> NFKB1/RELA (indirect effect)
* the complex of RAD9A/RAD9B + RAD1 + HUS1 --- RAD1
* the complex of RAD9A/RAD9B + RAD1 + HUS1 -> ATR (phosphorylation)
* ATR -> CHEK1 (phosphorylation)
* ATR -| SQSTM1
* CHEK1 -> TP53 (phosphorylation)
* CHEK1 -| CDC25A (phosphorylation)
* CDC25A -> the complex of CDK1 + CCNB1/CCNB2/CCNB3; the complex of CDK2 + CCNE1/CCNE2; the complex of CDK4/CDK6 + CCND1/CCND2/CCND3
* the complex of CDK2 + CCNE1/CCNE2 -| RB1/RBL1/RBL2 (phosphorylation)
* the complex of CDK4/CDK6 + CCND1/CCND2/CCND3 -| RB1/RBL1/RBL2 (phosphorylation)
* SIRT1 -| TP53
* CDK2 --- CCNA2/CCNA1
* CDK1 --- CCNB1/CCNB2/CCNB3
* Sirolimus -| MTOR
* MTOR -| EIF4EBP1 (phosphorylation)
* MAPKAPK2 -| ZFP36L1/ZFP36L2 (phosphorylation)
* Calcium cation -> CALM3 group (CALM3, CALM1, CALM2, CALML3, CALML4, CALML6, 103676238 [CALM]); CAPN1/CAPN2
* CAPN1/CAPN2 -> IL1A
* CALM3 group -> PPP3CB group (PPP3CB, PPP3CC, PPP3CA, PPP3R1, PPP3R2)
* PPP3CB group -> NFATC1 group (NFATC1, NFATC2, NFATC3, NFATC4) (dephosphorylation)
* SLC25A31 group (SLC25A31, SLC25A6, SLC25A5, SLC25A4) --- the complex of SLC25A31 group + VDAC1/VDAC2/VDAC3 + PPID

Genes
* 103656357: H-2 class I histocompatibility antigen, Q10 alpha chain [K06751]
* CDK4 (103656694): cyclin-dependent kinase 4 [K02089; EC 2.7.11.22]
* MDM2 (103656869): E3 ubiquitin-protein ligase Mdm2 [K06643; EC 2.3.2.27]
* SLC25A31 (103656991): ADP/ATP translocase 4 [K05863]
* RRAS (103657130): ras-related protein R-Ras isoform X2 [K07829]
* CALM3 (103657204): calmodulin-3 [K02183]
* MAPKAPK2 (103657756): MAP kinase-activated protein kinase 2 [K04443; EC 2.7.11.1]
* MAPK3 (103657827): mitogen-activated protein kinase 3 isoform X1 [K04371; EC 2.7.11.24]
* PPID (103658066): peptidyl-prolyl cis-trans isomerase D [K05864; EC 5.2.1.8]
* TGFB2 (103658194): transforming growth factor beta-2 proprotein isoform X1 [K13376]
* NFATC1 (103658473): nuclear factor of activated T-cells, cytoplasmic 1 isoform X1 [K04446]
* MAP2K3 (103658475): dual specificity mitogen-activated protein kinase kinase 3 [K04432; EC 2.7.12.2]
* CDK6 (103658796): cyclin-dependent kinase 6 [K02091; EC 2.7.11.22]
* IL6 (103658871): interleukin-6 [K05405]
* EIF4EBP1 (103659121): eukaryotic translation initiation factor 4E-binding protein 1 [K07205]
* CHEK2 (103659236): serine/threonine-protein kinase Chk2 isoform X1 [K06641; EC 2.7.11.1]
* HIPK3 (103659338): homeodomain-interacting protein kinase 3 isoform X1 [K08826; EC 2.7.11.1]
* TP53 (103660368): cellular tumor antigen p53 isoform X1 [K04451]
* CHEK1 (103660629): serine/threonine-protein kinase Chk1 isoform X1 [K02216; EC 2.7.11.1]
* ETS1 (103660663): protein C-ets-1 isoform X1 [K02678]
* MRE11 (103660707): double-strand break repair protein MRE11 isoform X1 [K10865]
* RHEB (103660943): GTP-binding protein Rheb isoform X1 [K07208]
* AKT2 (103661038): RAC-beta serine/threonine-protein kinase isoform X1 [K04456; EC 2.7.11.1]
* HIPK4 (103661095): homeodomain-interacting protein kinase 4 [K08826; EC 2.7.11.1]
* RAD9B (103661178): cell cycle checkpoint control protein RAD9B isoform X1 [K10995]
* PPP1CC (103661277): serine/threonine-protein phosphatase PP1-gamma catalytic subunit [K06269; EC 3.1.3.16]
* CCNE1 (103661328): G1/S-specific cyclin-E1 isoform X1 [K06626]
* CCNE2 (103661444): G1/S-specific cyclin-E2 [K06626]
* E2F5 (103661461): transcription factor E2F5 isoform X2 [K04682]
* NBN (103661472): nibrin isoform X1 [K10867]
* MYC (103661697): myc proto-oncogene protein isoform X1 [K04377]
* CCNA2 (103661798): cyclin-A2 [K06627]
* 103661921: phosphatidylinositol 3,4,5-trisphosphate 3-phosphatase and dual-specificity protein phosphatase PTEN [K01110; EC 3.1.3.16, 3.1.3.48, 3.1.3.67]
* CCNB3 (103662311): G2/mitotic-specific cyclin-B3 [K21771]
* ATM (103662421): serine-protein kinase ATM isoform X1 [K04728; EC 2.7.11.1]
* GADD45A (103663135): growth arrest and DNA damage-inducible protein GADD45 alpha isoform X1 [K04402]
* 103663314: growth arrest and DNA-damage-inducible protein [K04402]
* CCNB1 (103663615): G2/mitotic-specific cyclin-B1 [K05868]
* PIK3R1 (103663617): phosphatidylinositol 3-kinase regulatory subunit alpha isoform X3 [K02649]
* VDAC1 (103663818): voltage-dependent anion-selective channel protein 1 [K05862]
* RAD50 (103663834): DNA repair protein RAD50 isoform X1 [K10866; EC 3.6.-.-]
* SMAD2 (103663939): mothers against decapentaplegic homolog 2 isoform X1 [K04500]
* CCND3 (103664092): G1/S-specific cyclin-D3 isoform X2 [K10152]
* CCNA1 (103664372): cyclin-A1 [K06627]
* FBXW11 (103664495): F-box/WD repeat-containing protein 11 isoform X1 [K03362]
* RAD1 (103664724): cell cycle checkpoint protein RAD1 [K02830; EC 3.1.11.2]
* KRAS (103665244): GTPase KRas isoform X1 [K07827]
* ITPR2 (103665275): inositol 1,4,5-trisphosphate receptor type 2 [K04959]
* CXCL8 (103665307): interleukin-8 [K10030]
* LIN54 (103665362): protein lin-54 homolog isoform X1 [K21776]
* MAPK14 (103665451): mitogen-activated protein kinase 14 isoform X1 [K04441; EC 2.7.11.24]
* CDKN1A (103665536): cyclin-dependent kinase inhibitor 1 isoform X1 [K06625]
* MAPK13 (103665538): mitogen-activated protein kinase 13 [K04441; EC 2.7.11.24]
* ITPR3 (103665553): inositol 1,4,5-trisphosphate receptor type 3 [K04960]
* MAP2K6 (103665687): dual specificity mitogen-activated protein kinase kinase 6 [K04433; EC 2.7.12.2]
* SLC25A6 (103666331): ADP/ATP translocase 3 [K05863]
* RBBP4 (103666434): histone-binding protein RBBP4 [K10752]
* MTOR (103666660): serine/threonine-protein kinase mTOR [K07203; EC 2.7.11.1]
* AKT3 (103666688): RAC-gamma serine/threonine-protein kinase isoform X1 [K04456; EC 2.7.11.1]
* E2F2 (103666789): transcription factor E2F2 isoform X1 [K09389]
* PIK3CD (103666874): phosphatidylinositol 4,5-bisphosphate 3-kinase catalytic subunit delta isoform [K00922; EC 2.7.1.153]
* 103666989: cyclin-dependent kinase inhibitor 2A [K06621]
* LIN9 (103667094): protein lin-9 homolog isoform X4 [K21773]
* CDK1 (103667741): cyclin-dependent kinase 1 [K02087; EC 2.7.11.22, 2.7.11.23]
* SIRT1 (103667762): NAD-dependent protein deacetylase sirtuin-1 isoform X2 [K11411; EC 2.3.1.286]
* PPP3CB (103667825): serine/threonine-protein phosphatase 2B catalytic subunit beta isoform isoform X1 [K04348; EC 3.1.3.16]
* VDAC2 (103667846): voltage-dependent anion-selective channel protein 2 [K15040]
* MCU (103668021): calcium uniporter protein, mitochondrial isoform X1 [K20858]
* TSC2 (103668779): tuberin isoform X1 [K07207]
* HIPK2 (103669038): homeodomain-interacting protein kinase 2 isoform X1 [K08826; EC 2.7.11.1]
* CAPN2 (103669131): calpain-2 catalytic subunit [K03853; EC 3.4.22.53]
* 103669173: LOW QUALITY PROTEIN: GTPase HRas-like [K02833]
* MAPK1 (103669286): mitogen-activated protein kinase 1 [K04371; EC 2.7.11.24]
* NRAS (103669422): GTPase NRas [K07828]
* HIPK1 (103669457): homeodomain-interacting protein kinase 1 [K08826; EC 2.7.11.1]
* RAF1 (103669540): RAF proto-oncogene serine/threonine-protein kinase isoform X1 [K04366; EC 2.7.11.1]
* ITPR1 (103669597): inositol 1,4,5-trisphosphate receptor type 1 [K04958]
* RBL1 (103669778): retinoblastoma-like protein 1 [K04681]
* NFATC2 (103669832): nuclear factor of activated T-cells, cytoplasmic 2 isoform X1 [K17332]
* MYBL2 (103669885): myb-related protein B isoform X1 [K21769]
* SERPINE1 (103670125): plasminogen activator inhibitor 1 [K03982]
* TSC1 (103670250): hamartin [K07206]
* CALM1 (103670304): calmodulin-1 isoform X1 [K02183]
* PIK3R3 (103670766): phosphatidylinositol 3-kinase regulatory subunit gamma [K02649]
* TGFB3 (103670922): transforming growth factor beta-3 proprotein [K13377]
* RASSF5 (103671019): LOW QUALITY PROTEIN: ras association domain-containing protein 5 [K08015]
* HRAS (103671035): GTPase HRas isoform X3 [K02833]
* CCND1 (103671139): G1/S-specific cyclin-D1 [K04503]
* LIN52 (103671210): protein lin-52 homolog isoform X1 [K21775]
* CALM2 (103671240): calmodulin-2 [K02183]
* PPP3R1 (103671340): calcineurin subunit B type 1 [K06268]
* ZFP36L1 (103671715): mRNA decay activator protein ZFP36L1 [K18753]
* IL1A (103671864): interleukin-1 alpha [K04383]
* PPP1CB (103671909): serine/threonine-protein phosphatase PP1-beta catalytic subunit [K06269; EC 3.1.3.16]
* 103672268: class I histocompatibility antigen, Gogo-OKO alpha chain [K06751]
* PPP3CC (103673318): serine/threonine-protein phosphatase 2B catalytic subunit gamma isoform isoform X1 [K04348; EC 3.1.3.16]
* E2F4 (103673668): transcription factor E2F4 [K04682]
* NFATC3 (103673717): nuclear factor of activated T-cells, cytoplasmic 3 isoform X1 [K17333]
* RBL2 (103673796): retinoblastoma-like protein 2 isoform X1 [K16332]
* MAPK11 (103674004): mitogen-activated protein kinase 11 [K04441; EC 2.7.11.24]
* MAPK12 (103674115): mitogen-activated protein kinase 12 [K04441; EC 2.7.11.24]
* E2F1 (103674455): transcription factor E2F1 [K17454]
* HUS1 (103674670): checkpoint protein HUS1 [K10903]
* IGFBP3 (103674673): insulin-like growth factor-binding protein 3 [K10138]
* CACNA1D (103674739): voltage-dependent L-type calcium channel subunit alpha-1D isoform X1 [K04851]
* CDC25A (103675112): M-phase inducer phosphatase 1 isoform X1 [K06645; EC 3.1.3.48]
* PIK3R2 (103675162): phosphatidylinositol 3-kinase regulatory subunit beta [K02649]
* FOXM1 (103675729): forkhead box protein M1 [K09406]
* CCND2 (103675743): G1/S-specific cyclin-D2 [K10151]
* FOXO3 (103675835): forkhead box protein O3 [K09408]
* GATA4 (103675980): transcription factor GATA-4 isoform X1 [K09183]
* PIK3CA (103676125): phosphatidylinositol 4,5-bisphosphate 3-kinase catalytic subunit alpha isoform [K00922; EC 2.7.1.153]
* 103676238: calmodulin [K02183]
* CALML3 (103676239): calmodulin-like protein 3 [K02183]
* TRPM7 (103676738): transient receptor potential cation channel subfamily M member 7 [K04982; EC 2.7.11.1]
* CCNB2 (103676798): G2/mitotic-specific cyclin-B2 [K21770]
* AKT1 (103676878): RAC-alpha serine/threonine-protein kinase [K04456; EC 2.7.11.1]
* TRAF3IP2 (103676992): E3 ubiquitin ligase TRAF3IP2 isoform X1 [K21124]
* VDAC3 (103677056): voltage-dependent anion-selective channel protein 3 [K15041]
* TGFB1 (103677394): transforming growth factor beta-1 proprotein isoform X1 [K13375]
* RB1 (103677688): retinoblastoma-associated protein [K06618]
* FOXO1 (103677704): forkhead box protein O1 [K07201]
* SLC25A5 (103677737): ADP/ATP translocase 2 [K05863]
* PPP3CA (103677943): serine/threonine-protein phosphatase 2B catalytic subunit alpha isoform isoform X1 [K04348; EC 3.1.3.16]
* NFKB1 (103677947): nuclear factor NF-kappa-B p105 subunit isoform X1 [K02580]
* TRPV4 (103678292): transient receptor potential cation channel subfamily V member 4 [K04973]
* ATR (103678381): serine/threonine-protein kinase ATR [K06640; EC 2.7.11.1]
* E2F3 (103678383): transcription factor E2F3 isoform X1 [K06620]
* PPP3R2 (103678534): calcineurin subunit B type 2 [K06268]
* PIK3CB (103678592): phosphatidylinositol 4,5-bisphosphate 3-kinase catalytic subunit beta isoform isoform X1 [K00922; EC 2.7.1.153]
* TGFBR1 (103678627): TGF-beta receptor type-1 isoform X1 [K04674; EC 2.7.11.30]
* MRAS (103678665): ras-related protein M-Ras isoform X1 [K07831]
* BTRC (103678776): F-box/WD repeat-containing protein 1A isoform X1 [K03362]
* CALML4 (103679049): calmodulin-like protein 4 isoform X3 [K02183]
* MAP2K1 (103679064): dual specificity mitogen-activated protein kinase kinase 1 [K04368; EC 2.7.12.2]
* SMAD3 (103679154): mothers against decapentaplegic homolog 3 [K23605]
* NFATC4 (103679332): nuclear factor of activated T-cells, cytoplasmic 4 isoform X1 [K17334]
* CAPN1 (103679450): calpain-1 catalytic subunit [K01367; EC 3.4.22.52]
* RELA (103679584): transcription factor p65 [K04735]
* RAD9A (103679610): cell cycle checkpoint control protein RAD9A isoform X3 [K10994; EC 3.1.11.2]
* PPP1CA (103679611): serine/threonine-protein phosphatase PP1-alpha catalytic subunit [K06269; EC 3.1.3.16]
* 103679831: cyclin-dependent kinase inhibitor 2B [K04685]
* SQSTM1 (103680014): sequestosome-1 [K14381]
* 103680441: DLA class I histocompatibility antigen, A9\/A9 alpha chain-like isoform X1 [K06751]
* 103680561: DLA class I histocompatibility antigen, A9\/A9 alpha chain-like [K06751]
* SLC25A4 (103681007): ADP/ATP translocase 1 [K05863]
* GADD45B (103681651): growth arrest and DNA damage-inducible protein GADD45 beta [K04402]
* MAP2K2 (103681834): dual specificity mitogen-activated protein kinase kinase 2 [K04369; EC 2.7.12.2]
* TGFBR2 (103682015): TGF-beta receptor type-2 [K04388; EC 2.7.11.30]
* CALML6 (103682041): calmodulin-like protein 6 [K02183]
* 103682344: patr class I histocompatibility antigen, A-2 alpha chain-like [K06751]
* RRAS2 (103682372): LOW QUALITY PROTEIN: ras-related protein R-Ras2 [K07830]
* CDK2 (103682503): cyclin-dependent kinase 2 isoform X1 [K02206; EC 2.7.11.22]
* LIN37 (103682518): protein lin-37 homolog [K21774]
* 121100135: growth arrest and DNA-damage-inducible protein [K04402]
* ZFP36L2 (121101050): mRNA decay activator protein ZFP36L2 [K18753]
* 121104340: LOW QUALITY PROTEIN: DLA class I histocompatibility antigen, A9\/A9 alpha chain-like [K06751]

Compounds on the reference map, across all species
Hydrogen peroxide; Calcium cation; Phosphatidylinositol-3,4,5-trisphosphate; Sirolimus; Hydroxyl radical

Related pathways
* Calcium signaling pathway; FoxO signaling pathway; Cell cycle; p53 signaling pathway; mTOR signaling pathway
